Purine synthesis in Bacteroides fragilis str 3986 T B 9
Subsystem of AGORA2 Bacteroides fragilis str 3986 T B 9, a genome-scale metabolic model of Bacteroides fragilis str 3986 T B 9, version 2.01. It holds 12 reactions and 16 genes.

1. adenylsuccinate lyase (ADSL1r), EC 4.3.2.2
   N6-(1,2-Dicarboxyethyl)-AMP <-> AMP + Fumarate  (cytosol)
   Genes: M083_RS00360 or M083_RS00635 or M083_RS04650

2. adenylosuccinate lyase (ADSL2r), EC 4.3.2.2
   (S)-2-[5-Amino-1-(5-phospho-D-ribosyl)imidazole-4-carboxamido]succinate <-> 5-Amino-1-(5-Phospho-D-ribosyl)imidazole-4-carboxamide + Fumarate  (cytosol)
   Genes: M083_RS04650 or M083_RS00360 or M083_RS00635

3. Phosphoribosylaminoimidazolecarboxamide Formyltransferase (AICART), EC 2.1.2.3
   10-Formyltetrahydrofolate + 5-Amino-1-(5-Phospho-D-ribosyl)imidazole-4-carboxamide <-> 5-Formamido-1-(5-phospho-D-ribosyl)imidazole-4-carboxamide + 5,6,7,8-Tetrahydrofolate  (cytosol)
   Genes: (M083_RS01125 or M083_RS04240 or M083_RS09950) and (M083_RS04240 or M083_RS01125 or M083_RS09950)

4. IMP Cyclohydrolase (IMPC), EC 2.1.2.3, 3.5.4.10
   H2O + IMP <-> 5-Formamido-1-(5-phospho-D-ribosyl)imidazole-4-carboxamide  (cytosol)
   Genes: (M083_RS04240 or M083_RS01125 or M083_RS09950) and (M083_RS04240 or M083_RS01125 or M083_RS09950)

5. Glutamine Phosphoribosyldiphosphate Amidotransferase (GLUPRT), EC 2.4.2.14
   L-glutamine + H2O + 5-Phospho-alpha-D-ribose 1-diphosphate -> L-glutamate + Diphosphate + 5-Phospho-beta-D-ribosylamine  (cytosol)
   Genes: M083_RS15425 or M083_RS10085 or M083_RS01260

6. phosphoribosylglycinamide synthetase (PRAGS), EC 6.3.4.13
   ATP + Glycine + 5-Phospho-beta-D-ribosylamine -> ADP + N1-(5-Phospho-D-ribosyl)glycinamide + H+ + phosphate  (cytosol)
   Genes: M083_RS20640

7. phosphoribosylglycinamide formyltransferase, irreversible (GARFTi), EC 2.1.2.2
   10-Formyltetrahydrofolate + N1-(5-Phospho-D-ribosyl)glycinamide -> N2-Formyl-N1-(5-phospho-D-ribosyl)glycinamide + H+ + 5,6,7,8-Tetrahydrofolate  (cytosol)
   Genes: M083_RS20250

8. Phosphoribosylformylglycinamidine Synthase (PRFGS), EC 6.3.5.3
   ATP + N2-Formyl-N1-(5-phospho-D-ribosyl)glycinamide + L-glutamine + H2O -> ADP + 2-(Formamido)-N1-(5-phospho-D-ribosyl)acetamidine + L-glutamate + H+ + phosphate  (cytosol)

9. phosphoribosylaminoimidazole synthase (PRAIS), EC 6.3.3.1
   ATP + 2-(Formamido)-N1-(5-phospho-D-ribosyl)acetamidine -> ADP + 5-amino-1-(5-phospho-D-ribosyl)imidazole + 2 H+ + phosphate  (cytosol)
   Genes: M083_RS17130

10. Phosphoribosylaminoimidazole carboxylase (AIRC4), EC 4.1.1.21
   5-amino-1-(5-phospho-D-ribosyl)imidazole + ATP + Bicarbonate -> 5-amino-1-(5-phospho-D-ribosyl)imidazole-4-carboxylate + ADP + H+ + phosphate  (cytosol)
   Genes: unknown gene and (M083_RS02925 or M083_RS03080)

11. phosphoribosylaminoimidazolesuccinocarboxamide synthase (PRASCSi), EC 6.3.2.6
   5-amino-1-(5-phospho-D-ribosyl)imidazole-4-carboxylate + L-aspartate + ATP -> (S)-2-[5-Amino-1-(5-phospho-D-ribosyl)imidazole-4-carboxamido]succinate + ADP + H+ + phosphate  (cytosol)
   Genes: M083_RS17100

12. GAR transformylase-T (GART), EC 2.1.2.-
   ATP + Formate + N1-(5-Phospho-D-ribosyl)glycinamide -> ADP + N2-Formyl-N1-(5-phospho-D-ribosyl)glycinamide + H+ + phosphate  (cytosol)
   Genes: M083_RS11705